XMP biosynthesis via salvage pathway in Staphylococcus pseudintermedius

Class: Purine metabolism. Proteins placed by automatic annotation (unreviewed entries).

Sub-pathway: XMP from xanthine
Step 1 of 1: xanthine phosphoribosyltransferase (EC 2.4.2.22). Genes: xpt (EGV54_03725, A0A8H9BWW8)
  XMP + diphosphate = xanthine + 5-phospho-alpha-D-ribose 1-diphosphate [RHEA:10800]
